Pyrimidine biosynthesis in Thermostichus lividus PCC 6715

Genome GCF_002754935.1 (Cyanobacteriota); 9 of 10 orthologous groups present.

- PyrB, Asparta (COG0540; Hte carbamoyltransferase, catalytic subunit): BRW62_RS03080 (WP_099798233.1, 331 aa)
- AllB, Dihydroorotase (COG0044; EC 3.5.2.3): BRW62_RS00565 (WP_099797628.1, 421 aa), BRW62_RS10090 (WP_099799318.1, 436 aa)
  (S)-dihydroorotate + H2O = N-carbamoyl-L-aspartate + H(+)
- PyrD, Dihydroorotate dehydrogenase (COG0167; EC 1.3.5.2): BRW62_RS02175 (WP_237269127.1, 282 aa)
  (S)-dihydroorotate + a quinone = orotate + a quinol
- PyrE, Orotate phosphoribosyltransferase (COG0461; EC 2.4.2.10): BRW62_RS01260 (WP_099799783.1, 192 aa)
  orotidine 5'-phosphate + diphosphate = orotate + 5-phospho-alpha-D-ribose 1-diphosphate
- PyrF, Orotidine-5'-phosphate decarboxylase (COG0284; EC 4.1.1.23): BRW62_RS07525 (WP_227517307.1, 242 aa)
  orotidine 5'-phosphate + H(+) = UMP + CO2
- Adk, Adenylate kinase (COG0563; EC 2.7.4.3): BRW62_RS00310 (WP_099797583.1, 195 aa)
  AMP + ATP = 2 ADP
- PyrH, Uridylate kinase (COG0528; EC 2.7.4.22): BRW62_RS06220 (WP_227517619.1, 253 aa)
  UMP + ATP = UDP + ADP
- Ndk, Nucleoside diphosphate kinase (COG0105; EC 2.7.4.6): BRW62_RS11710 (WP_099799568.1, 150 aa)
  (1) a ribonucleoside 5'-diphosphate + ATP = a ribonucleoside 5'-triphosphate + ADP. (2) a 2'-deoxyribonucleoside 5'-diphosphate + ATP = a 2'-deoxyribonucleoside 5'-triphosphate + ADP
- PyrG, CTP synthase (UTP-ammonia lyase) (COG0504; EC 6.3.4.2): BRW62_RS10935 (WP_227517379.1, 550 aa)
  UTP + L-glutamine + ATP + H2O = CTP + L-glutamate + ADP + phosphate + 2 H(+)
Not found in this genome: PyrC (COG0418)
